Organism: Amycolatopsis pretoriensis. Proteins placed by automatic annotation (unreviewed entries).

Other members. Genes: SAMN05421837_101647 (A0A1H5Q4E9), SAMN05421837_11091 (A0A1H5RD95)

Pathway: UDP-alpha-D-xylose biosynthesis (nucleotide-sugar biosynthesis) in Amycolatopsis pretoriensis.
